L484_017965 targets
Morus notabilis, PlantRegMap

Method: promoter scan with the factor's binding motif, no further support

Genes with the motif in their promoter (183):
L484_011984, L484_022669, L484_007336, Bifunctional, Protein, L484_015427, L484_021179, L484_019511, L484_021142, L484_015720, L484_005819, L484_028017, L484_013215, L484_007494, L484_021399, L484_003029, L484_010773, L484_007997, L484_010866, L484_020540, L484_007101, L484_000377, L484_015888, L484_001413, L484_015341,
L484_017355, L484_018407, L484_007339, L484_006593, L484_005971, L484_017784, L484_023105, L484_002776, L484_027358, L484_000660, L484_026146, L484_013729, L484_004580, L484_026087, L484_017492, L484_004148, L484_006222, L484_014778, L484_004059, L484_003836, L484_011743, L484_024572, L484_016876, L484_004386, L484_005797,
L484_002861, L484_017678, L484_005139, L484_017836, L484_025782, L484_005820, L484_013577, L484_009297, L484_017455, L484_018311, L484_012971, L484_024823, L484_006339, L484_017136, L484_023948, L484_008743, L484_024426, L484_004800, L484_023350, L484_024593, L484_027162, L484_002792, L484_018582, L484_015924, L484_004609,
L484_024352, L484_020711, L484_020643, L484_018805, L484_027959, L484_010591, L484_019326, L484_009660, L484_007520, L484_003249, L484_005122, L484_011613, L484_008341, L484_026183, L484_019670, L484_019852, L484_028025, L484_023190, L484_018502, L484_016494, L484_015336, L484_000395, L484_013129, L484_021012, L484_003652,
L484_020599, L484_019872, L484_019933, L484_017100, L484_005795, L484_012969, Cytochrome, L484_019203, L484_006016, L484_019286, L484_015825, L484_016191, L484_008127, L484_015942, L484_012720, L484_004295, L484_019647, L484_004886, L484_018406, L484_021296, L484_005905, L484_018501, L484_005725, L484_017533, L484_028082,
L484_008039, L484_018261, L484_025420, L484_010680, L484_021974, L484_027580, L484_012970, L484_024459, L484_010269, L484_001863, L484_012493, L484_025978, L484_017035, L484_022530, L484_027301, L484_027461, L484_011993, L484_003765, L484_025485, L484_026918, L484_018558, L484_005808, L484_001323, L484_020238, L484_022017,
L484_003858, L484_008150, L484_018484, L484_022087, L484_010512, L484_027004, L484_012099, L484_010101, L484_012646, L484_012380, L484_008643, L484_011826, L484_015943, L484_005565, L484_020344, L484_010393, G-type, L484_020766, L484_005489, L484_004603, L484_001371, L484_014466, L484_021255, L484_004998, L484_021346,
L484_002199, L484_010643, L484_001129, L484_002999, L484_000117, L484_024477, L484_013780, L484_017819
